Organism: Clostridium fessum. Proteins placed by automatic annotation (unreviewed entries).

Sub-pathway: acetyl-CoA from acetate
Step 1 of 2: acetate kinase (EC 2.7.2.1). Genes: ackA (C7U56_00640, A0A2T3FTC5)
  acetate + ATP = acetyl phosphate + ADP [RHEA:11352]

Pathway: acetyl-CoA biosynthesis (metabolic intermediate biosynthesis) in Clostridium fessum.
